Glycerol degradation via glycerol kinase pathway in Robbsia andropogonis

Class: Polyol metabolism. Proteins placed by automatic annotation (unreviewed entries).

Sub-pathway: sn-glycerol 3-phosphate from glycerol
Step 1 of 1: glycerol kinase (EC 2.7.1.30). Genes: glpK (WM40_09580, A0A0F5K2W4)
  glycerol + ATP = sn-glycerol 3-phosphate + ADP + H(+) [RHEA:21644]
